One subsystem of EMBL GEMs Stenotrophomonas ginsengisoli DSM 24757, a genome-scale metabolic model of Stenotrophomonas ginsengisoli DSM 24757: 5 reactions and 4 genes.
The model file names no subsystems; reactions are grouped by the subsystem or pathway that their identifiers have in BiGG, VMH, KEGG or MetaCyc, so a group may be only a fragment of its pathway.

1. 4 Hydroxyphenylpyruvateoxygen oxidoreductase, EC 1.13.11.27
   3-(4-Hydroxyphenyl)pyruvate + O2 -> CO2 + Homogentisate  (cytosol)
   Genes: WP_057638094.1

2. Homogentisateoxygen 1 2 oxidoreductase  decyclizing, EC 1.13.11.5
   O2 + Homogentisate -> H+ + 4 Maleylacetoacetate  (cytosol)
   Genes: WP_057638140.1

3. Maleylacetoacetate isomerase, EC 5.2.1.2
   4 Maleylacetoacetate -> 4 Fumarylacetoacetate  (cytosol)
   Genes: WP_057636329.1

4. Fumarylacetoacetase, EC 3.7.1.2
   H2O + 4 Fumarylacetoacetate -> Acetoacetate + Fumarate + H+  (cytosol)

5. 2-hydroxyhepta-2,4-diene-1,7-dioate isomerase
   2-Hydroxyhepta-2-4-dienedioate <-> 2-Oxohept-3-ene-1,7-dioate  (cytosol)
   Genes: WP_057638921.1

Subsystem: Tyrosine metabolism